Taurine biosynthesis in Liparis tanakae

Class: Organosulfur biosynthesis. Proteins placed by automatic annotation (unreviewed entries).

Sub-pathway: hypotaurine from L-cysteine
Step 1 of 2: cysteine dioxygenase (EC 1.13.11.20). Genes: cdo1 (EYF80_045127, A0A4Z2FUF5)
  L-cysteine + O2 = 3-sulfino-L-alanine + H(+) [RHEA:20441]
